Organism: Pyrus bretschneideri
Source: PlantRegMap
Method: promoter scan with the factor's binding motif, no further support

Genes with the motif in their promoter (116):
Pbr000026.1, Pbr001828.1, Pbr002016.1, Pbr002411.1, Pbr002653.1, Pbr002658.1, Pbr002791.1, Pbr003342.1, Pbr003535.2, Pbr003659.1, Pbr003857.1, Pbr004130.1, Pbr004296.1, Pbr005358.1, Pbr005448.1, Pbr005697.1, Pbr005813.1, Pbr006612.1, Pbr006670.1, Pbr006841.1, Pbr007176.1, Pbr007276.1, Pbr007911.1, Pbr008363.1, Pbr008754.1,
Pbr008855.1, Pbr009671.1, Pbr009672.1, Pbr009820.1, Pbr009963.1, Pbr010516.1, Pbr010829.1, Pbr010960.1, Pbr011093.1, Pbr011642.1, Pbr011963.1, Pbr012113.1, Pbr012118.1, Pbr012224.1, Pbr012343.1, Pbr012732.1, Pbr013488.1, Pbr013835.1, Pbr014150.1, Pbr014190.1, Pbr014314.1, Pbr014455.1, Pbr014939.1, Pbr015746.1, Pbr016090.1,
Pbr016329.1, Pbr016479.1, Pbr016483.1, Pbr016743.1, Pbr017132.1, Pbr017252.1, Pbr017370.1, Pbr017931.1, Pbr017939.1, Pbr017981.1, Pbr018108.1, Pbr018639.1, Pbr019523.1, Pbr020039.1, Pbr020043.1, Pbr020298.1, Pbr020480.1, Pbr020947.1, Pbr021643.1, Pbr022919.1, Pbr023426.1, Pbr023786.1, Pbr024152.1, Pbr024702.2, Pbr025362.1,
Pbr025593.1, Pbr026128.1, Pbr026374.1, Pbr026471.1, Pbr027099.1, Pbr027275.1, Pbr027623.1, Pbr028929.1, Pbr028986.1, Pbr029237.1, Pbr030126.1, Pbr030216.1, Pbr031230.1, Pbr031764.1, Pbr032914.1, Pbr033092.1, Pbr034042.1, Pbr034054.1, Pbr034454.1, Pbr035236.1, Pbr035768.1, Pbr035941.2, Pbr036134.1, Pbr036152.1, Pbr036448.1,
Pbr036664.1, Pbr037490.1, Pbr037920.1, Pbr039201.1, Pbr039721.1, Pbr040804.1, Pbr040931.1, Pbr041881.1, Pbr041924.1, Pbr042392.1, Pbr042397.1, Pbr042664.1, Pbr042668.1, Pbr042693.1, Pbr042702.1, Pbr042918.1

Regulon: Pbr042479.1 targets
